Quorum sensing - Actinotignum timonense
KEGG pathway atim02024
Organism: Actinotignum timonense (Prokaryotes > Bacteria > Actinomycetota > Actinotignum)
Genes are placed on KEGG's reference pathway by orthology. The organism may not use every step.
Class: Cellular Processes > Cellular community - prokaryotes

Quorum sensing (QS) is a regulatory system that allows bacteria to share information about cell density and adjust gene expression accordingly. All QS bacteria produce and release chemical signal molecules called autoinducers (AIs) that increase in concentration as a function of cell density. The most commonly studied AIs belong to one of the following three categories: acylated homoserine lactones, also referred to as AI-1, used by Gram-negative bacteria; peptide signals, used by Gram-positive bacteria; and AI-2, used by both Gram-negative and Gram-positive bacteria. QS can be divided into at least 4 steps: production of AIs by the bacterial cell; release of AIs, either actively or passively, into the surrounding environment; recognition of AIs by specific receptors; and leading to changes in gene regulation once they exceed a threshold concentration. The processes controlled by QS include virulence, competence, conjugation, antibiotic production, motility, sporulation, and biofilm formation.

Interactions and regulation (reference wiring, genes placed by orthology)
* CYJ17_0002545 [luxS] is linked to R-THMF (relation type not given).

Genes
* CYJ17_0002545: S-ribosylhomocysteine lyase [K07173; EC 4.4.1.21]
* CYJ17_0003215: chorismate-binding protein [K01657; EC 4.1.3.27]
* CYJ17_0003220: aminodeoxychorismate/anthranilate synthase component II [K01658; EC 4.1.3.27]
* CYJ17_0008965: glycosyltransferase family 2 protein [K12990; EC 2.4.1.-]
* CYJ17_0007665: 3-deoxy-7-phosphoheptulonate synthase class II [K01626; EC 2.5.1.54]
* CYJ17_0005270: AMP-dependent synthetase/ligase [K01897; EC 6.2.1.3]
* CYJ17_0005750: AMP-binding protein [K01897; EC 6.2.1.3]
* CYJ17_0006085: AMP-binding protein [K01897; EC 6.2.1.3]
* CYJ17_0000805: Crp/Fnr family transcriptional regulator [K10914]
* CYJ17_0005325: ABC transporter ATP-binding protein [K15583]
* CYJ17_0001745: ABC transporter substrate-binding protein [K02035]
* CYJ17_0005340: ABC transporter substrate-binding protein [K02035]
* CYJ17_0001740: ABC transporter permease [K02033]
* CYJ17_0005335: ABC transporter permease [K02033]
* CYJ17_0001735: dipeptide/oligopeptide/nickel ABC transporter permease/ATP-binding protein [K02031]
* CYJ17_0005330: ABC transporter permease [K02034]
* CYJ17_0009165: ABC transporter ATP-binding protein [K02031]
* CYJ17_0001730: ABC transporter ATP-binding protein [K02032]
* yidC (CYJ17_0002220): membrane protein insertase YidC [K03217]
* secE (CYJ17_0008825): preprotein translocase subunit SecE [K03073]
* secG (CYJ17_0006980): preprotein translocase subunit SecG [K03075]
* secY (CYJ17_0008630): preprotein translocase subunit SecY [K03076]
* CYJ17_0007440: preprotein translocase subunit YajC [K03210]
* secA (CYJ17_0003830): preprotein translocase subunit SecA [K03070; EC 7.4.2.8]
* ftsY (CYJ17_0005415): signal recognition particle-docking protein FtsY [K03110]
* ffh (CYJ17_0005420): signal recognition particle protein [K03106; EC 3.6.5.4]
